Phenylacetate degradation in Ornithinicoccus hortensis

Class: Aromatic compound metabolism. Proteins placed by automatic annotation (unreviewed entries).

Member: phenylacetate--CoA ligase (EC 6.2.1.30). Genes: FB467_0663 (A0A542YNA9)
  2-phenylacetate + ATP + CoA = phenylacetyl-CoA + AMP + diphosphate [RHEA:20956]
